Isopentenyl diphosphate biosynthesis via DXP pathway in Methylobacterium nodulans ORS 2060

Class: Isoprenoid biosynthesis. Proteins placed by automatic annotation (unreviewed entries).

Sub-pathway: isopentenyl diphosphate from 1-deoxy-D-xylulose 5-phosphate
Step 1 of 6: 1-deoxy-D-xylulose-5-phosphate reductoisomerase (EC 1.1.1.267). Genes: dxr (Mnod_1533, B8INJ9)
  2-C-methyl-D-erythritol 4-phosphate + NADP(+) = 1-deoxy-D-xylulose 5-phosphate + NADPH + H(+) [RHEA:13717]
Step 3 of 6: 4-(cytidine 5'-diphospho)-2-C-methyl-D-erythritol kinase (EC 2.7.1.148). Genes: ispE (Mnod_4379, B8IBJ6)
  4-CDP-2-C-methyl-D-erythritol + ATP = 4-CDP-2-C-methyl-D-erythritol 2-phosphate + ADP + H(+) [RHEA:18437]
Step 4 of 6: 2-C-methyl-D-erythritol 2,4-cyclodiphosphate synthase (EC 4.6.1.12); 2-C-methyl-D-erythritol 4-phosphate cytidylyltransferase (EC 2.7.7.60). Genes: ispDF (Mnod_6536, B8IDD9)
  4-CDP-2-C-methyl-D-erythritol 2-phosphate = 2-C-methyl-D-erythritol 2,4-cyclic diphosphate + CMP [RHEA:23864]
  2-C-methyl-D-erythritol 4-phosphate + CTP + H(+) = 4-CDP-2-C-methyl-D-erythritol + diphosphate [RHEA:13429]
Step 5 of 6: (E)-4-hydroxy-3-methylbut-2-enyl-diphosphate synthase (flavodoxin) (EC 1.17.7.3). Genes: ispG (Mnod_5356, B8IMK8)
  (2E)-4-hydroxy-3-methylbut-2-enyl diphosphate + oxidized [flavodoxin] + H2O + 2 H(+) = 2-C-methyl-D-erythritol 2,4-cyclic diphosphate + reduced [flavodoxin] [RHEA:43604]
Step 6 of 6: 4-hydroxy-3-methylbut-2-enyl diphosphate reductase (EC 1.17.7.4). Genes: ispH (Mnod_7157, B8IKB2), ispH (Mnod_7260, B8ILM4)
  isopentenyl diphosphate + 2 oxidized [2Fe-2S]-[ferredoxin] + H2O = (2E)-4-hydroxy-3-methylbut-2-enyl diphosphate + 2 reduced [2Fe-2S]-[ferredoxin] + 2 H(+) [RHEA:24488]
  dimethylallyl diphosphate + 2 oxidized [2Fe-2S]-[ferredoxin] + H2O = (2E)-4-hydroxy-3-methylbut-2-enyl diphosphate + 2 reduced [2Fe-2S]-[ferredoxin] + 2 H(+) [RHEA:24825]
